Pathway: Phenylalanine metabolism - Bacillus glycinifermentans
KEGG pathway bgy00360
Organism: Bacillus glycinifermentans (Prokaryotes > Bacteria > Bacilli > Bacillus)
Genes are placed on KEGG's reference pathway by orthology. The organism may not use every step.
Class: Metabolism > Amino acid metabolism

Reactions
- (3S)-3-Hydroxyadipyl-CoA => 3-Oxoadipyl-CoA. (3S)-3-Hydroxyadipyl-CoA + NAD+ <=> 3-Oxoadipyl-CoA + NADH + H+ (R06941, EC 1.1.1.157). Catalysed by 3-hydroxybutyryl-CoA dehydrogenase: mmgB (BGLY_4372).
- Phenylacetyl-CoA => Phenylacetic acid. Phenylacetyl-CoA + H2O <=> Phenylacetic acid + CoA (R09840, EC 3.1.2.-). Catalysed by acyl-CoA thioesterase: BGLY_2357.
- Phenylpyruvate <=> L-Phenylalanine. L-Phenylalanine + 2-Oxoglutarate <=> Phenylpyruvate + L-Glutamate (R00694, EC 2.6.1.1, 2.6.1.9). Catalysed by aspartate aminotransferase: aspB (BGLY_2646); histidinol-phosphate aminotransferase: hisC (BGLY_2672).
- D-Phenylalanine <=> Phenylpyruvate. D-Phenylalanine + 2-Oxoglutarate <=> Phenylpyruvate + D-Glutamate (R01582, EC 2.6.1.21). Catalysed by D-alanine transaminase: BGLY_1071.
- L-Phenylalanine => Phenylpyruvate. L-Phenylalanine + H2O + Oxygen <=> Phenylpyruvate + Ammonia + Hydrogen peroxide (R00689, EC 1.4.3.2). Catalysed by L-amino-acid oxidase: yobN (BGLY_2226).
- 2-Phenylacetamide => Phenylacetic acid. 2-Phenylacetamide + H2O <=> Phenylacetic acid + Ammonia (R02540, EC 3.5.1.4). Catalysed by amidase: BGLY_3957, BGLY_0332.
- Phenethylamine <=> Phenylacetaldehyde. Phenethylamine + Oxygen + H2O <=> Phenylacetaldehyde + Ammonia + Hydrogen peroxide (R02613, EC 1.4.3.4). Catalysed by monoamine oxidase: yobN.

Compounds on the reference map, across all species
Pyruvate; Acetyl-CoA; Succinate; L-Phenylalanine; L-Tyrosine; Acetaldehyde; Succinyl-CoA; Fumarate; Phenylpyruvate; trans-Cinnamate; Benzoyl-CoA; Phenylacetyl-CoA; 2-Hydroxy-2,4-pentadienoate; Phenylacetaldehyde; 4-Hydroxyphenylacetate; 3-(2-Hydroxyphenyl)propanoate; trans-2-Hydroxycinnamate; alpha-Oxo-benzeneacetic acid; 3-Oxoadipyl-CoA; D-Phenylalanine; 2-Phenylacetamide; 2-Hydroxy-3-phenylpropenoate; N-Acetyl-L-phenylalanine; 4-Hydroxy-2-oxopentanoate; 3-(2,3-Dihydroxyphenyl)propanoate; Phenylacetylglutamine; 2-Hydroxy-6-oxonona-2,4-diene-1,9-dioate; Phenethylamine; 3-Hydroxyphenylacetate; Phenylacetylglycine; Phenyllactate; Phenylpropanoate; 2-Hydroxyphenylacetate; Phenylethyl alcohol; 2,6-Dihydroxyphenylacetate; Phenylacetic acid; 3-(3-Hydroxyphenyl)propanoic acid; cis-3-(Carboxy-ethyl)-3,5-cyclo-hexadiene-1,2-diol; trans-3-Hydroxycinnamate; cis-3-(3-Carboxyethenyl)-3,5-cyclohexadiene-1,2-diol; trans-2,3-Dihydroxycinnamate; 2-Hydroxy-6-ketononatrienedioate; 5-Carboxy-2-pentenoyl-CoA; (3S)-3-Hydroxyadipyl-CoA; Phenylglyoxylyl-CoA; 3-Oxo-5,6-dehydrosuberyl-CoA; 3-Oxo-5,6-dehydrosuberyl-CoA semialdehyde; 2-Oxepin-2(3H)-ylideneacetyl-CoA; 2-(1,2-Epoxy-1,2-dihydrophenyl)acetyl-CoA

Related pathways
- Glycolysis / Gluconeogenesis; Citrate cycle (TCA cycle); Tyrosine metabolism; Benzoate degradation; Phenylalanine, tyrosine and tryptophan biosynthesis; Styrene degradation
